Pathway: Sulfur relay system - Candidatus Xianfuyuplasma coldseepsis
KEGG pathway xcl04122
Organism: Candidatus Xianfuyuplasma coldseepsis (Prokaryotes > Bacteria > Mycoplasmatota > Xianfuyuplasma)
Projected from a reference pathway through KEGG orthologs, so not all of it need apply to this organism.
Class: Genetic Information Processing > Folding, sorting and degradation

[Interactions and regulation (reference wiring, genes placed by orthology)]
- G4Z02_07125 [iscS] activates thiI.

[Genes]
- G4Z02_07125: cysteine desulfurase [K04487; EC 2.8.1.7]
- mnmA (G4Z02_08105): tRNA 2-thiouridine(34) synthase MnmA [K00566; EC 2.8.1.13]
- thiI (G4Z02_00965): tRNA 4-thiouridine(8) synthase ThiI [K03151; EC 2.8.1.4]
